Pathway: RNA polymerase - Streptomyces noursei ZPM
KEGG pathway sall03020
Organism: Streptomyces noursei ZPM (Prokaryotes > Bacteria > Actinomycetota > Streptomyces)
The steps and any description are KEGG's general ones. This genome's genes are matched to them by orthology.
Class: Genetic Information Processing > Transcription

Genes
- SAZ_20315: DNA-directed RNA polymerase subunit beta [K03043; EC 2.7.7.6]
- SAZ_20310: DNA-directed RNA polymerase subunit beta' [K03046; EC 2.7.7.6]
- SAZ_05870: DNA-directed RNA polymerase subunit alpha [K03040; EC 2.7.7.6]
- SAZ_05875: DNA-directed RNA polymerase subunit alpha [K03040; EC 2.7.7.6]
- SAZ_20135: DNA-directed RNA polymerase subunit alpha [K03040; EC 2.7.7.6]
- SAZ_20140: DNA-directed RNA polymerase subunit alpha [K03040; EC 2.7.7.6]
- SAZ_10255: DNA-directed RNA polymerase subunit omega [K03060; EC 2.7.7.6]
